Thiamine metabolism - Methylogaea oryzae
KEGG pathway moz00730
Organism: Methylogaea oryzae (Prokaryotes > Bacteria > other Gammaproteobacteria > Methylogaea)
Genes are placed on KEGG's reference pathway by orthology. The organism may not use every step.
Only part of this genome's gene assignments is listed here.
Class: Metabolism > Metabolism of cofactors and vitamins

Thiamine biosynthesis, prokaryotes, AIR (+ DXP/tyrosine) => TMP/TPP (module M00127, partly present):
1. Sulfur-carrier protein => Adenylyl-[sulfur-carrier protein]. Reaction R07459.
2. Adenylyl-[sulfur-carrier protein] => Thiocarboxy-[sulfur-carrier protein]. Reaction R07461.
3. New starting compound: L-Tyrosine => Iminoglycine. Reaction R10246.
4. 1-Deoxy-D-xylulose 5-phosphate + Iminoglycine + Thiocarboxy-[sulfur-carrier protein] => 2-[(2R,5Z)-2-Carboxy-4-methylthiazol-5(2H)-ylidene]ethyl phosphate. 1-Deoxy-D-xylulose 5-phosphate + Iminoglycine + Thiocarboxy-[sulfur-carrier protein] <=> 2-[(2R,5Z)-2-Carboxy-4-methylthiazol-5(2H)-ylidene]ethyl phosphate + Sulfur-carrier protein + 2 H2O (R10247, EC 2.8.1.10). Catalysed by thiazole synthase: thiG (MoryE10_00220).
5. 2-[(2R,5Z)-2-Carboxy-4-methylthiazol-5(2H)-ylidene]ethyl phosphate => 2-(2-Carboxy-4-methylthiazol-5-yl)ethyl phosphate. Reaction R09977.
6. New starting compound: Aminoimidazole ribotide => 4-Amino-2-methyl-5-(phosphooxymethyl)pyrimidine. Aminoimidazole ribotide + S-Adenosyl-L-methionine <=> 4-Amino-2-methyl-5-(phosphooxymethyl)pyrimidine + 5'-Deoxyadenosine + L-Methionine + Formate + CO (R03472, EC 4.1.99.17). Catalysed by phosphomethylpyrimidine synthase: thiC (MoryE10_29590).
7. 4-Amino-2-methyl-5-(phosphooxymethyl)pyrimidine => 4-Amino-5-hydroxymethyl-2-methylpyrimidine diphosphate. ATP + 4-Amino-2-methyl-5-(phosphooxymethyl)pyrimidine <=> ADP + 4-Amino-5-hydroxymethyl-2-methylpyrimidine diphosphate (R04509, EC 2.7.4.7). Catalysed by hydroxymethylpyrimidine/phosphomethylpyrimidine kinase: thiD (MoryE10_02600).
8. 4-Amino-5-hydroxymethyl-2-methylpyrimidine diphosphate + 2-(2-Carboxy-4-methylthiazol-5-yl)ethyl phosphate => Thiamin monophosphate. 4-Amino-5-hydroxymethyl-2-methylpyrimidine diphosphate + 2-(2-Carboxy-4-methylthiazol-5-yl)ethyl phosphate <=> Thiamin monophosphate + Diphosphate + CO2 (R10712, EC 2.5.1.3). Catalysed by thiamine-phosphate pyrophosphorylase: thiE (MoryE10_02590).
9. Thiamin monophosphate => Thiamin diphosphate. ATP + Thiamin monophosphate <=> ADP + Thiamin diphosphate (R00617, EC 2.7.4.16). Catalysed by thiamine-monophosphate kinase: thiL (MoryE10_12800).

Thiamine salvage pathway, HMP/HET => TMP (module M00899, partly present):
1. 5-(2-Hydroxyethyl)-4-methylthiazole => 4-Methyl-5-(2-phosphooxyethyl)thiazole. Reaction R04448.
2. New starting compound: 4-Amino-5-hydroxymethyl-2-methylpyrimidine => 4-Amino-2-methyl-5-(phosphooxymethyl)pyrimidine. ATP + 4-Amino-5-hydroxymethyl-2-methylpyrimidine <=> ADP + 4-Amino-2-methyl-5-(phosphooxymethyl)pyrimidine (R03471, EC 2.7.1.49). Catalysed by hydroxymethylpyrimidine/phosphomethylpyrimidine kinase: thiD.
3. 4-Amino-2-methyl-5-(phosphooxymethyl)pyrimidine => 4-Amino-5-hydroxymethyl-2-methylpyrimidine diphosphate. Reaction R04509 (thiD), as in step 7 of module M00127.
4. 4-Amino-5-hydroxymethyl-2-methylpyrimidine diphosphate + 4-Methyl-5-(2-phosphooxyethyl)thiazole => Thiamin monophosphate. 4-Amino-5-hydroxymethyl-2-methylpyrimidine diphosphate + 4-Methyl-5-(2-phosphooxyethyl)thiazole <=> Diphosphate + Thiamin monophosphate (R03223, EC 2.5.1.3). Catalysed by thiamine-phosphate pyrophosphorylase: thiE.

Further reactions:
- Thiamin monophosphate => Thiamine. Thiamin monophosphate + H2O <=> Thiamine + Orthophosphate (R02135, EC 3.1.3.100). Catalysed by ribosome biogenesis GTPase / thiamine phosphate phosphatase: rsgA (MoryE10_28740).
- Thiamin diphosphate => Thiamin monophosphate. Thiamin diphosphate + H2O <=> Thiamin monophosphate + Orthophosphate (R00615, EC 3.6.1.-). Catalysed by ribosome biogenesis GTPase / thiamine phosphate phosphatase: rsgA.
- Thiamin diphosphate => Thiamin triphosphate. Thiamin diphosphate + ADP <=> Thiamin triphosphate + AMP (R11319, EC 2.7.4.3). Catalysed by adenylate kinase: adk (MoryE10_19500).
- D-Glyceraldehyde 3-phosphate + Pyruvate => 1-Deoxy-D-xylulose 5-phosphate. Pyruvate + D-Glyceraldehyde 3-phosphate <=> 1-Deoxy-D-xylulose 5-phosphate + CO2 (R05636, EC 2.2.1.7). Catalysed by 1-deoxy-D-xylulose-5-phosphate synthase: dxs (MoryE10_16500).
